Phosphatidylethanolamine biosynthesis in Pseudocercospora fijiensis CIRAD86

Class: Phospholipid metabolism. Proteins placed by automatic annotation (unreviewed entries).

Sub-pathway: phosphatidylethanolamine from CDP-diacylglycerol
Step 1 of 2: CDP-diacylglycerol--serine O-phosphatidyltransferase (EC 2.7.8.8). Genes: MYCFIDRAFT_168341 (M3AJS7)
  a CDP-1,2-diacyl-sn-glycerol + L-serine = a 1,2-diacyl-sn-glycero-3-phospho-L-serine + CMP + H(+) [RHEA:16913]
Step 2 of 2: phosphatidylserine decarboxylase (EC 4.1.1.65). Genes: PSD1 (MYCFIDRAFT_202159, M3ALN5), PSD2 (MYCFIDRAFT_201692, N1QAH7)
  a 1,2-diacyl-sn-glycero-3-phospho-L-serine + H(+) = a 1,2-diacyl-sn-glycero-3-phosphoethanolamine + CO2 [RHEA:20828]

Not placed at a step:
Other members. Genes: MYCFIDRAFT_202830 (M3B3J8)
